A KEGG organism pathway
Organism: Massilia oculi (Prokaryotes > Bacteria > Betaproteobacteria > Massilia)
Genes are placed on KEGG's reference pathway by orthology. The organism may not use every step.

## Reaction sequence 1
(1) Chorismate <=> 4-Hydroxybenzoate. 4-Hydroxybenzoate + Pyruvate <=> Chorismate (R01302, EC 4.1.3.40). Catalysed by chorismate lyase: DIR46_17170.
(2) 4-Hydroxybenzoate + all-trans-Polyprenyl diphosphate => 4-Hydroxy-3-polyprenylbenzoate. all-trans-Polyprenyl diphosphate + 4-Hydroxybenzoate <=> 4-Hydroxy-3-polyprenylbenzoate + Diphosphate (R05000, EC 2.5.1.39). Catalysed by 4-hydroxybenzoate polyprenyltransferase: DIR46_09395.
(3) 4-Hydroxy-3-polyprenylbenzoate => 2-Polyprenylphenol. 2-Polyprenylphenol + CO2 <=> 4-Hydroxy-3-polyprenylbenzoate (R04985, EC 4.1.1.98). Catalysed by 4-hydroxy-3-polyprenylbenzoate decarboxylase: DIR46_04890; flavin prenyltransferase: DIR46_14235.
(4) 2-Polyprenylphenol => 2-Polyprenyl-6-hydroxyphenol. 2-Polyprenylphenol + NADPH + H+ + Oxygen <=> 2-Polyprenyl-6-hydroxyphenol + NADP+ + H2O (R08768, EC 1.14.13.240). Catalysed by 2-polyprenylphenol 6-hydroxylase: DIR46_10530.
(5) 2-Polyprenyl-6-hydroxyphenol => 2-Polyprenyl-6-methoxyphenol. 2-Polyprenyl-6-hydroxyphenol + S-Adenosyl-L-methionine <=> 2-Polyprenyl-6-methoxyphenol + S-Adenosyl-L-homocysteine (R08769, EC 2.1.1.222). Catalysed by 2-polyprenyl-6-hydroxyphenyl methylase / 3-demethylubiquinone-9 3-methyltransferase: DIR46_06195.
(6) 2-Polyprenyl-6-methoxyphenol => 2-Methoxy-6-all-trans-polyprenyl-1,4-benzoquinol. 2-Polyprenyl-6-methoxyphenol + Oxygen <=> 2-Methoxy-6-all-trans-polyprenyl-1,4-benzoquinol + H2O (R12658, EC 1.14.13.-). Catalysed by 2-octaprenyl-6-methoxyphenol hydroxylase: DIR46_15555.
(7) 2-Methoxy-6-all-trans-polyprenyl-1,4-benzoquinol => 5-Methoxy-2-methyl-3-(all-trans-polyprenyl)benzene-1,4-diol. S-Adenosyl-L-methionine + 2-Methoxy-6-all-trans-polyprenyl-1,4-benzoquinol <=> S-Adenosyl-L-homocysteine + 5-Methoxy-2-methyl-3-(all-trans-polyprenyl)benzene-1,4-diol (R09737, EC 2.1.1.201). Catalysed by demethylmenaquinone methyltransferase / 2-methoxy-6-polyprenyl-1,4-benzoquinol methylase: DIR46_11395.
(8) 5-Methoxy-2-methyl-3-(all-trans-polyprenyl)benzene-1,4-diol => 3-Demethylubiquinol. 5-Methoxy-2-methyl-3-(all-trans-polyprenyl)benzene-1,4-diol + Reduced acceptor + Oxygen <=> 3-Demethylubiquinol + Acceptor + H2O (R12067, EC 1.14.99.60). Catalysed by 3-demethoxyubiquinol 3-hydroxylase: DIR46_09850.
(9) 3-Demethylubiquinol => Ubiquinol. S-Adenosyl-L-methionine + 3-Demethylubiquinol <=> S-Adenosyl-L-homocysteine + Ubiquinol (R12657, EC 2.1.1.64). Catalysed by 2-polyprenyl-6-hydroxyphenyl methylase / 3-demethylubiquinone-9 3-methyltransferase: DIR46_06195.

## Further reactions
Demethylmenaquinol => Menaquinol. Demethylmenaquinol + S-Adenosyl-L-methionine <=> Menaquinol + S-Adenosyl-L-homocysteine (R09736, EC 2.1.1.163). Catalysed by demethylmenaquinone methyltransferase / 2-methoxy-6-polyprenyl-1,4-benzoquinol methylase: DIR46_11395.
Phylloquinone => Phylloquinol. Phylloquinone + NADH + H+ <=> Phylloquinol + NAD+ (R03816, EC 1.6.5.2). Catalysed by NAD(P)H dehydrogenase (quinone): DIR46_01465.
Links 2-Polyprenyl-3-methyl-6-methoxy-1,4-benzoquinone and 2-Polyprenyl-3-methyl-5-hydroxy-6-methoxy-1,4-benzoquinone. 2-Polyprenyl-3-methyl-6-methoxy-1,4-benzoquinone + Reduced acceptor + Oxygen <=> 2-Polyprenyl-3-methyl-5-hydroxy-6-methoxy-1,4-benzoquinone + Acceptor + H2O (R08775, EC 1.14.13.-). Catalysed by 3-demethoxyubiquinol 3-hydroxylase: DIR46_09850.
Menaquinone => Menaquinol. Menaquinone + H+ + NADH <=> Menaquinol + NAD+ (R02964, EC 1.6.5.2). Catalysed by NAD(P)H dehydrogenase (quinone): DIR46_01465.
3-(4-Hydroxyphenyl)pyruvate => Homogentisate. 3-(4-Hydroxyphenyl)pyruvate + Oxygen <=> Homogentisate + CO2 (R02521, EC 1.13.11.27). Catalysed by 4-hydroxyphenylpyruvate dioxygenase: hppD (DIR46_25675).
2-Polyprenyl-6-methoxyphenol + Oxygen <=> 2-Polyprenyl-6-methoxy-1,4-benzoquinone + H2O (R08773, EC 1.14.13.-). Catalysed by 2-octaprenyl-6-methoxyphenol hydroxylase: DIR46_15555.
2-Polyprenyl-6-methoxy-1,4-benzoquinone + S-Adenosyl-L-methionine <=> 2-Polyprenyl-3-methyl-6-methoxy-1,4-benzoquinone + S-Adenosyl-L-homocysteine (R08774). Catalysed by demethylmenaquinone methyltransferase / 2-methoxy-6-polyprenyl-1,4-benzoquinol methylase: DIR46_11395.

Name of this pathway: Ubiquinone and other terpenoid-quinone biosynthesis - Massilia oculi
KEGG pathway mtim00130
Class: Metabolism > Metabolism of cofactors and vitamins

## Modules complete in this genome
Ubiquinone biosynthesis, prokaryotes, chorismate (+ polyprenyl-PP) => ubiquinol (M00117)
